# Coenzyme metabolism > S-adenosyl methionine (SAM) cycle > S-adenosyl methionine synthetase

Organism: Trifolium pratense
Source: MapMan bin assignment (PLAZA 5.0)

Genes assigned to this bin (5):
TPR.G32802 TPR.G11273 TPR.G12570 TPR.G4081 TPR.G35368

Identifier: 7.3.1
Parent bin: Coenzyme metabolism > S-adenosyl methionine (SAM) cycle
